Pathway: Lipoic acid metabolism - Corynebacterium kutscheri
KEGG pathway cku00785
Organism: Corynebacterium kutscheri (Prokaryotes > Bacteria > Actinomycetota > Corynebacterium)
Genes are placed on KEGG's reference pathway by orthology. The organism may not use every step.
Class: Metabolism > Metabolism of cofactors and vitamins

[Pyruvate oxidation, pyruvate => acetyl-CoA (module M00307, complete in this genome)]
Step 1: Pyruvate + Thiamin diphosphate => 2-(alpha-Hydroxyethyl)thiamine diphosphate. Pyruvate + Thiamin diphosphate <=> 2-(alpha-Hydroxyethyl)thiamine diphosphate + CO2 (R00014, EC 1.2.4.1). Catalysed by pyruvate dehydrogenase E1 component: aceE (UL82_03790).
Step 2: 2-(alpha-Hydroxyethyl)thiamine diphosphate + Enzyme N6-(lipoyl)lysine <=> [Dihydrolipoyllysine-residue acetyltransferase] S-acetyldihydrolipoyllysine + Thiamin diphosphate (R03270, EC 1.2.4.1). Catalysed by pyruvate dehydrogenase E1 component: aceE.
Step 3: [Dihydrolipoyllysine-residue acetyltransferase] S-acetyldihydrolipoyllysine => Acetyl-CoA + Enzyme N6-(dihydrolipoyl)lysine. Acetyl-CoA + Enzyme N6-(dihydrolipoyl)lysine <=> CoA + [Dihydrolipoyllysine-residue acetyltransferase] S-acetyldihydrolipoyllysine (R02569, EC 2.3.1.12). Catalysed by pyruvate dehydrogenase E2 component (dihydrolipoyllysine-residue acetyltransferase): aceF (UL82_07215).
- Alternative to steps 1-3: Pyruvate => Acetyl-CoA. Pyruvate + CoA + NAD+ <=> Acetyl-CoA + CO2 + NADH + H+ (R00209, EC 1.2.1.104). Catalysed by pyruvate dehydrogenase E1 component: aceE; dihydrolipoyl dehydrogenase: lpd (UL82_01120); pyruvate dehydrogenase E2 component (dihydrolipoyllysine-residue acetyltransferase): aceF.
Step 4: Enzyme N6-(dihydrolipoyl)lysine <=> Enzyme N6-(lipoyl)lysine. Enzyme N6-(dihydrolipoyl)lysine + NAD+ <=> Enzyme N6-(lipoyl)lysine + NADH + H+ (R07618, EC 1.8.1.4). Catalysed by dihydrolipoyl dehydrogenase: lpd.

[Lipoic acid biosynthesis, plants and bacteria, octanoyl-ACP => dihydrolipoyl-E2/H (module M00881, complete in this genome)]
Step 1: Octanoyl-[acp] => [Lipoyl-carrier protein E2]-N6-octanoyl-L-lysine. Octanoyl-[acp] + Lipoyl-carrier protein E2 <=> [Lipoyl-carrier protein E2]-N6-octanoyl-L-lysine + Acyl-carrier protein (R12427, EC 2.3.1.181). Catalysed by lipoyl(octanoyl) transferase: lipB (UL82_07235).
Step 2: [Lipoyl-carrier protein E2]-N6-octanoyl-L-lysine => Enzyme N6-(dihydrolipoyl)lysine. [Lipoyl-carrier protein E2]-N6-octanoyl-L-lysine + [Fe-S] cluster scaffold protein carrying a [4Fe-4S]2+ cluster + 2 S-Adenosyl-L-methionine + 2 Reduced [2Fe-2S] ferredoxin + 8 H+ <=> Enzyme N6-(dihydrolipoyl)lysine + [Fe-S] cluster scaffold protein + 2 Hydrogen sulfide + 4 Fe2+ + 2 L-Methionine + 2 5'-Deoxyadenosine + 2 Oxidized [2Fe-2S] ferredoxin (R12423, EC 2.8.1.8). Catalysed by lipoyl synthase: lipA (UL82_07240).
Step 3: From the substrate of step 1: Octanoyl-[acp] => [Glycine cleavage system H]-N6-octanoyl-L-lysine. Octanoyl-[acp] + Glycine cleavage system H <=> [Glycine cleavage system H]-N6-octanoyl-L-lysine + Acyl-carrier protein (R12428, EC 2.3.1.181). Catalysed by lipoyl(octanoyl) transferase: lipB.
Step 4: [Glycine cleavage system H]-N6-octanoyl-L-lysine => Dihydrolipoylprotein. [Glycine cleavage system H]-N6-octanoyl-L-lysine + [Fe-S] cluster scaffold protein carrying a [4Fe-4S]2+ cluster + 2 S-Adenosyl-L-methionine + 2 Reduced [2Fe-2S] ferredoxin + 8 H+ <=> Dihydrolipoylprotein + [Fe-S] cluster scaffold protein + 2 Hydrogen sulfide + 4 Fe2+ + 2 L-Methionine + 2 5'-Deoxyadenosine + 2 Oxidized [2Fe-2S] ferredoxin (R12424, EC 2.8.1.8). Catalysed by lipoyl synthase: lipA.

[Glycine cleavage system (module M00621, complete in this genome)]
Step 1: Glycine + Lipoylprotein <=> [Protein]-S8-aminomethyldihydrolipoyllysine + CO2 (R03425, EC 1.4.4.2). Catalysed by glycine cleavage system P protein (glycine dehydrogenase): gcvP (UL82_07220).
Step 2: [Protein]-S8-aminomethyldihydrolipoyllysine + Tetrahydrofolate <=> Dihydrolipoylprotein + 5,10-Methylenetetrahydrofolate + Ammonia (R04125, EC 2.1.2.10). Catalysed by glycine cleavage system T protein (aminomethyltransferase): gcvT (UL82_07225).
Step 3: Dihydrolipoylprotein <=> Lipoylprotein. Dihydrolipoylprotein + NAD+ <=> Lipoylprotein + NADH + H+ (R03815, EC 1.8.1.4). Catalysed by dihydrolipoyl dehydrogenase: lpd.
Step 4: From the substrate of step 2: Glycine + Tetrahydrofolate => Ammonia + 5,10-Methylenetetrahydrofolate. Glycine + Tetrahydrofolate + NAD+ <=> 5,10-Methylenetetrahydrofolate + Ammonia + CO2 + NADH + H+ (R01221, EC 1.4.1.27). Catalysed by glycine cleavage system P protein (glycine dehydrogenase): gcvP; dihydrolipoyl dehydrogenase: lpd; glycine cleavage system T protein (aminomethyltransferase): gcvT; glycine cleavage system H protein: gcvH (UL82_07230).

[Further reactions]
- 2-Oxoglutarate + Thiamin diphosphate => 3-Carboxy-1-hydroxypropyl-ThPP. 2-Oxoglutarate + Thiamin diphosphate <=> 3-Carboxy-1-hydroxypropyl-ThPP + CO2 (R00621, EC 1.2.4.2). Catalysed by multifunctional 2-oxoglutarate metabolism enzyme: odhA (UL82_07655).
- 3-Carboxy-1-hydroxypropyl-ThPP + Enzyme N6-(lipoyl)lysine <=> [Dihydrolipoyllysine-residue succinyltransferase] S-succinyldihydrolipoyllysine + Thiamin diphosphate (R03316, EC 1.2.4.2). Catalysed by multifunctional 2-oxoglutarate metabolism enzyme: odhA.
- [Dihydrolipoyllysine-residue succinyltransferase] S-succinyldihydrolipoyllysine => Succinyl-CoA + Enzyme N6-(dihydrolipoyl)lysine. Succinyl-CoA + Enzyme N6-(dihydrolipoyl)lysine <=> CoA + [Dihydrolipoyllysine-residue succinyltransferase] S-succinyldihydrolipoyllysine (R02570, EC 2.3.1.61). Catalysed by multifunctional 2-oxoglutarate metabolism enzyme: odhA.
- (R)-Lipoate => Lipoyl-AMP. ATP + (R)-Lipoate <=> Diphosphate + Lipoyl-AMP (R07770, EC 6.3.1.20). Catalysed by lipoate---protein ligase: UL82_07605.
- Octanoic acid => [Lipoyl-carrier protein E2]-N6-octanoyl-L-lysine. ATP + Octanoic acid + Lipoyl-carrier protein E2 <=> [Lipoyl-carrier protein E2]-N6-octanoyl-L-lysine + AMP + Diphosphate (R12429, EC 6.3.1.20). Catalysed by lipoate---protein ligase: UL82_07605.
- (R)-Lipoate => Lipoylprotein. ATP + (R)-Lipoate + Glycine cleavage system H <=> Lipoylprotein + AMP + Diphosphate (R12433, EC 6.3.1.20). Catalysed by lipoate---protein ligase: UL82_07605.
- Dihydrolipoate => Dihydrolipoyl-AMP. ATP + Dihydrolipoate <=> Dihydrolipoyl-AMP + Diphosphate (R12434). Catalysed by lipoate---protein ligase: UL82_07605.
- (R)-Lipoate => Enzyme N6-(lipoyl)lysine. ATP + (R)-Lipoate + Lipoyl-carrier protein E2 <=> Enzyme N6-(lipoyl)lysine + AMP + Diphosphate (R12449, EC 6.3.1.20). Catalysed by lipoate---protein ligase: UL82_07605.

[Modules complete in this genome]
- Glycine cleavage system (M00621)
- Pyruvate oxidation, pyruvate => acetyl-CoA (M00307)
- Lipoic acid biosynthesis, plants and bacteria, octanoyl-ACP => dihydrolipoyl-E2/H (M00881)
